MapMan bin: Photosynthesis > photorespiration > glycerate kinase
Species: Cenchrus purpureus
Database: MapMan bin assignment (PLAZA 5.0)
Identifier: 1.3.7
Parent bin: Photosynthesis > photorespiration

Genes assigned to this bin (5):
- GWHGAORA057664
- GWHGAORA057659
- GWHGAORA028897
- GWHGAORA044385
- GWHGAORA057634
